Organism: Cedecea neteri. Proteins placed by automatic annotation (unreviewed entries).

Sub-pathway: AMP from IMP
Step 1 of 2: adenylosuccinate synthase (EC 6.3.4.4). Genes: purA (JT31_10090, A0A089PY40)
  IMP + L-aspartate + GTP = N(6)-(1,2-dicarboxyethyl)-AMP + GDP + phosphate + 2 H(+) [RHEA:15753]
Step 2 of 2: adenylosuccinate lyase (EC 4.3.2.2). Genes: JT31_04055 (A0A089PUY5)
  (2S)-2-[5-amino-1-(5-phospho-beta-D-ribosyl)imidazole-4-carboxamido]succinate = 5-amino-1-(5-phospho-beta-D-ribosyl)imidazole-4-carboxamide + fumarate [RHEA:23920]
  N(6)-(1,2-dicarboxyethyl)-AMP = fumarate + AMP [RHEA:16853]

Pathway: AMP biosynthesis via de novo pathway (purine metabolism) in Cedecea neteri.
